MapMan bin: Coenzyme metabolism > iron-sulfur cluster assembly machinery > cytosolic CIA system > transfer phase > assembly factor (CIA1)
Species: Petunia axillaris
Database: MapMan bin assignment (PLAZA 5.0)
Identifier: 7.11.3.2.1
Parent bin: Coenzyme metabolism > iron-sulfur cluster assembly machinery > cytosolic CIA system > transfer phase

Genes assigned to this bin (1):
- Peaxi162Scf00290g00062
